Lipopolysaccharide biosynthesis in Yersinia pestis

Class: Bacterial outer membrane biogenesis. Proteins placed by automatic annotation (unreviewed entries).

Member: acyl-Kdo2-lipid IVA acyltransferase (EC 2.3.1.243). Genes: msbB (YPO2063, A0A2S9PHC7)
  an alpha-Kdo-(2->4)-alpha-Kdo-(2->6)-(acyl)-lipid IVA + a fatty acyl-[ACP] = an alpha-Kdo-(2->4)-alpha-Kdo-(2->6)-lipid A + holo-[ACP] [RHEA:69400]
Member: Kdo2-lipid IVA palmitoleoyltransferase (EC 2.3.1.242). Genes: ddg (YP_3915, Q8D1N3), ddg (YPO3632, A0A3N4BJH7)
  an alpha-Kdo-(2->4)-alpha-Kdo-(2->6)-lipid IVA + a fatty acyl-[ACP] = an acyl-alpha-Kdo-(2->4)-alpha-Kdo-(2->6)-lipid IVA + holo-[ACP] [RHEA:74287]
Member: Kdo2-lipid A phosphotransferase (EC 2.7.4.29). Genes: lpxT (YPO1276, A0A0H2W2E8)
  an alpha-Kdo-(2->4)-alpha-Kdo-(2->6)-lipid A + di-trans,octa-cis-undecaprenyl diphosphate = an alpha-D-Kdo-(2->4)-alpha-D-Kdo-(2->6)-lipid A 1-diphosphate + di-trans,octa-cis-undecaprenyl phosphate [RHEA:74291]
Other members. Genes: pgpB4 (YP_1313, A0A5P8YDY2), msbB (YP_1906, A0AAP0YRK0)
